Myo-inositol degradation into D-glucuronate in Vitis vinifera

Class: Polyol metabolism. Proteins placed by automatic annotation (unreviewed entries).

Sub-pathway: D-glucuronate from myo-inositol
Step 1 of 1: inositol oxygenase (EC 1.13.99.1). Genes: A1Y2Z4, VIT_09s0002g02940 (D7U067), VIT_09s0002g02960 (F6HY66)
  myo-inositol + O2 = D-glucuronate + H2O + H(+) [RHEA:23696]

Not placed at a step:
Other members. Genes: VIT_11s0016g02800 (A0ACM8QL47)
